Pathway: Styrene degradation - Mucilaginibacter mali
KEGG pathway mmab00643
Organism: Mucilaginibacter mali (Prokaryotes > Bacteria > Bacteroidota > Mucilaginibacter)
The steps and any description are KEGG's general ones. This genome's genes are matched to them by orthology.
Class: Metabolism > Xenobiotics biodegradation and metabolism

Reactions:
  Homogentisate => 4-Maleylacetoacetate. Homogentisate + Oxygen <=> 4-Maleylacetoacetate (R02519, EC 1.13.11.5). Catalysed by homogentisate 1,2-dioxygenase: HQ865_04085.
  4-Fumarylacetoacetate => Fumarate + Acetoacetate. Acetoacetate + Fumarate <=> 4-Fumarylacetoacetate + H2O (R01364, EC 3.7.1.2). Catalysed by fumarylacetoacetate (FAA) hydrolase: HQ865_04080.
  3-Vinylcatechol => 2-Hydroxy-6-oxoocta-2,4,7-trienoate. 3-Vinylcatechol + Oxygen <=> 2-Hydroxy-6-oxoocta-2,4,7-trienoate (R05404, EC 1.13.11.2). Catalysed by catechol 2,3-dioxygenase: HQ865_06655.

Compounds on the reference map, across all species:
Fumarate; Acetoacetate; (S)-Lactate; Acrylic acid; Homogentisate; 2-Hydroxy-2,4-pentadienoate; Phenylacetaldehyde; Lactoyl-CoA; Propenoyl-CoA; 4-Maleylacetoacetate; 4-Fumarylacetoacetate; Acrylamide; Acrylonitrile; 2-Phenylacetamide; 3-Hydroxyphenylacetate; 2-Hydroxyphenylacetate; Styrene; Styrene-cis-2,3-dihydrodiol; 3-Vinylcatechol; Phenylacetic acid; 2-Hydroxy-6-oxoocta-2,4,7-trienoate; Phenylacetonitrile; (Z)-Phenylacetaldehyde oxime; (S)-2-Phenyloxirane

Related pathways:
  Citrate cycle (TCA cycle); Phenylalanine metabolism; Benzoate degradation; Pyruvate metabolism; Propanoate metabolism
